# Phytohormone action > signalling peptides > CRP (cysteine-rich-peptide) category > RALF/RALFL-peptide activity > receptor CrRLK1L chaperone (LLG)

Organism: Zea mays
Source: MapMan bin assignment (PLAZA 5.0)

Genes assigned to this bin (4):
LOC100217283, LOC100282585, LOC100384512, LOC103632920

Identifier: 11.10.2.4.3
Parent bin: Phytohormone action > signalling peptides > CRP (cysteine-rich-peptide) category > RALF/RALFL-peptide activity
